# beta-Alanine metabolism - Burkholderia cenocepacia H111
KEGG pathway bceo00410
Organism: Burkholderia cenocepacia H111 (Prokaryotes > Bacteria > Betaproteobacteria > Burkholderia)
Projected from a reference pathway through KEGG orthologs, so not all of it need apply to this organism.
Class: Metabolism > Metabolism of other amino acids

Pyrimidine degradation, uracil => beta-alanine, thymine => 3-aminoisobutanoate (module M00046, complete in this genome):
Step 1: Uracil <=> 5,6-Dihydrouracil. 5,6-Dihydrouracil + NAD+ <=> Uracil + NADH + H+ (R00977, EC 1.3.1.1). Catalysed by dihydropyrimidine dehydrogenase (NAD+) subunit PreT: I35_7857; dihydropyrimidine dehydrogenase (NAD+) subunit PreA: I35_7856.
Step 2: 5,6-Dihydrouracil <=> 3-Ureidopropionate. 5,6-Dihydrouracil + H2O <=> 3-Ureidopropionate (R02269, EC 3.5.2.2). Catalysed by dihydropyrimidinase: dhT (I35_7854).
Step 3: 3-Ureidopropionate <=> beta-Alanine. 3-Ureidopropionate + H2O <=> beta-Alanine + CO2 + Ammonia (R00905, EC 3.5.1.6). Catalysed by beta-ureidopropionase / N-carbamoyl-L-amino-acid hydrolase: I35_4245, I35_1137, I35_7143, I35_5068, I35_7858.
Step 4: New starting compound: Thymine => (R)-5,6-Dihydrothymine. (R)-5,6-Dihydrothymine + NAD+ <=> Thymine + NADH + H+ (R11026, EC 1.3.1.1). Catalysed by dihydropyrimidine dehydrogenase (NAD+) subunit PreT: I35_7857; dihydropyrimidine dehydrogenase (NAD+) subunit PreA: I35_7856.
Step 5: (R)-5,6-Dihydrothymine => (R)-3-Ureidoisobutyrate. (R)-5,6-Dihydrothymine + H2O <=> (R)-3-Ureidoisobutyrate (R03055, EC 3.5.2.2). Catalysed by dihydropyrimidinase: dhT.
Step 6: (R)-3-Ureidoisobutyrate => (R)-3-Amino-2-methylpropanoate. (R)-3-Ureidoisobutyrate + H2O <=> (R)-3-Amino-2-methylpropanoate + CO2 + Ammonia (R04666, EC 3.5.1.6). Catalysed by beta-ureidopropionase / N-carbamoyl-L-amino-acid hydrolase: I35_4245, I35_1137, I35_7143, I35_5068, I35_7858.

Further reactions:
Propenoyl-CoA <=> 3-Hydroxypropionyl-CoA. 3-Hydroxypropionyl-CoA <=> Propenoyl-CoA + H2O (R03045, EC 4.2.1.17). Catalysed by enoyl-CoA hydratase: paaF (I35_0399).
3-Oxopropanoate => Acetyl-CoA. 3-Oxopropanoate + CoA + NAD+ <=> Acetyl-CoA + CO2 + NADH + H+ (R00705, EC 1.2.1.18, 1.2.1.27). Catalysed by malonate-semialdehyde dehydrogenase (acetylating) / methylmalonate-semialdehyde dehydrogenase: msdA (I35_1337), I35_5296, I35_4997, mmsA (I35_6078).
3-Oxopropanoate => Acetyl-CoA. 3-Oxopropanoate + CoA + NADP+ <=> Acetyl-CoA + CO2 + NADPH + H+ (R00706, EC 1.2.1.18). Catalysed by malonate-semialdehyde dehydrogenase (acetylating) / methylmalonate-semialdehyde dehydrogenase: msdA, I35_5296, I35_4997, mmsA.
3-Oxopropanoate <=> beta-Alanine. L-Alanine + 3-Oxopropanoate <=> Pyruvate + beta-Alanine (R00907, EC 2.6.1.18). Catalysed by beta-alanine--pyruvate transaminase: I35_5295.
beta-Alanine <=> 3-Oxopropanoate. beta-Alanine + 2-Oxoglutarate <=> 3-Oxopropanoate + L-Glutamate (R00908, EC 2.6.1.19, 2.6.1.55). Catalysed by 4-aminobutyrate aminotransferase: I35_6458; taurine---2-oxoglutarate transaminase: I35_7675.
beta-Alanine => Pantothenate. ATP + (R)-Pantoate + beta-Alanine <=> AMP + Diphosphate + Pantothenate (R02473, EC 6.3.2.1). Catalysed by pantoate--beta-alanine ligase: panC (I35_2512).
L-Aspartate => beta-Alanine. L-Aspartate <=> beta-Alanine + CO2 (R00489, EC 4.1.1.11). Catalysed by aspartate 1-decarboxylase: panD (I35_2513).
3-Aminopropanal => beta-Alanine. 3-Aminopropanal + NAD+ + H2O <=> beta-Alanine + NADH + H+ (R00904, EC 1.2.1.3). Catalysed by aldehyde dehydrogenase (NAD+): I35_7291, I35_2484, I35_5951, I35_7136, I35_7415, I35_1748.
4-Aminobutyraldehyde => 4-Aminobutanoate. 4-Aminobutyraldehyde + NAD+ + H2O <=> 4-Aminobutanoate + NADH + H+ (R02549, EC 1.2.1.3). Catalysed by aldehyde dehydrogenase (NAD+): I35_7291, I35_2484, I35_5951, I35_7136, I35_7415, I35_1748.

Modules complete in this genome:
Pyrimidine degradation, uracil => beta-alanine, thymine => 3-aminoisobutanoate (M00046)
